Organism: Boudabousia tangfeifanii VUL4 3, genome GCF_001856685.1 (Actinomycetota); 9 of 12 orthologous groups of one pathway present.

- ModA, ABC-type molybdate transport system, periplasmic component (COG0725): BK816_RS06870 (WP_156982002.1, 261 aa)
- ModB, ABC-type molybdate transport system, permease component (COG4149): BK816_RS06865 (WP_071164506.1, 537 aa)
- MoaA, GTP 3',8-cyclase MoaA (COG2896; EC 4.1.99.22): BK816_RS06915 (WP_071164514.1, 348 aa)
  GTP + AH2 + S-adenosyl-L-methionine = (8S)-3',8-cyclo-7,8-dihydroguanosine 5'-triphosphate + 5'-deoxyadenosine + L-methionine + A + H(+)
- MoaC, Molybdenum cofactor biosynthesis enzyme MoaC (COG0315; EC 4.6.1.17): BK816_RS06940 (WP_071164519.1, 158 aa)
  (8S)-3',8-cyclo-7,8-dihydroguanosine 5'-triphosphate = cyclic pyranopterin phosphate + diphosphate
- MoaE, Molybdopterin synthase catalytic subunit MoaE (COG0314; EC 2.8.1.12): BK816_RS06925 (WP_236842314.1, 146 aa)
  2 [molybdopterin-synthase sulfur-carrier protein]-C-terminal-Gly-aminoethanethioate + cyclic pyranopterin phosphate + H2O = molybdopterin + 2 [molybdopterin-synthase sulfur-carrier protein]-C-terminal Gly-Gly + 2 H(+)
- MobA, Molybdopterin-guanine dinucleotide biosynthesis protein A (COG0746; EC 2.7.7.77): BK816_RS06945 (WP_083379134.1, 236 aa)
  Mo-molybdopterin + GTP + H(+) = Mo-molybdopterin guanine dinucleotide + diphosphate
- ThiF, Molybdopterin biosynthesis adenylyltransferase (COG0476; EC 2.7.7.80): BK816_RS06930 (WP_071164517.1, 260 aa)
  [molybdopterin-synthase sulfur-carrier protein]-C-terminal Gly-Gly + ATP + H(+) = [molybdopterin-synthase sulfur-carrier protein]-C-terminal Gly-Gly-AMP + diphosphate
- MoeA, Molybdopterin Mo-transferase (COG0303; EC 2.10.1.1): BK816_RS02365 (WP_071163753.1, 404 aa), BK816_RS06935 (WP_071164518.1, 421 aa)
  adenylyl-molybdopterin + molybdate = Mo-molybdopterin + AMP + H(+)
- MoaB, Molybdopterin adenylyltransferase MoaB/MogA (COG0521; EC 2.7.7.75): BK816_RS06910 (WP_071164513.1, 174 aa)
  molybdopterin + ATP + H(+) = adenylyl-molybdopterin + diphosphate
Not found in this genome: ModC (COG4148), MoaD (COG1977), MobB (COG1763)

Pathway or system: Molybdopterin biosynthesis.
